Organism: Croceicoccus naphthovorans. Proteins placed by automatic annotation (unreviewed entries).

Sub-pathway: AMP from ADP
Step 1 of 1: adenylate kinase (EC 2.7.4.3). Genes: adk (AB433_05845, A0A0G3XG76)
  AMP + ATP = 2 ADP [RHEA:12973]

Sub-pathway: AMP from adenine
Step 1 of 1: adenine phosphoribosyltransferase (EC 2.4.2.7). Genes: apt (AB433_06650, A0A0G3XEV2)
  AMP + diphosphate = 5-phospho-alpha-D-ribose 1-diphosphate + adenine [RHEA:16609]

Pathway: AMP biosynthesis via salvage pathway (purine metabolism) in Croceicoccus naphthovorans.
